Organism: Eumeta japonica. Proteins placed by automatic annotation (unreviewed entries).

Sub-pathway: pyridoxine 5'-phosphate from D-erythrose 4-phosphate
Step 3 of 5: phosphoserine transaminase (EC 2.6.1.52). Genes: Psat1 (EVAR_75615_1, A0A4C1TZX9)
  O-phospho-L-serine + 2-oxoglutarate = 3-phosphooxypyruvate + L-glutamate [RHEA:14329]
  4-(phosphooxy)-L-threonine + 2-oxoglutarate = (R)-3-hydroxy-2-oxo-4-phosphooxybutanoate + L-glutamate [RHEA:16573]

Pathway: pyridoxine 5'-phosphate biosynthesis (cofactor biosynthesis) in Eumeta japonica.
